Organism: Linnemannia elongata AG-77. Proteins placed by automatic annotation (unreviewed entries).

Member: trimethyllysine dioxygenase (EC 1.14.11.8). Genes: K457DRAFT_138275 (A0A197JUL9)
  N(6),N(6),N(6)-trimethyl-L-lysine + 2-oxoglutarate + O2 = (3S)-3-hydroxy-N(6),N(6),N(6)-trimethyl-L-lysine + succinate + CO2 [RHEA:14181]

Pathway: carnitine biosynthesis (amine and polyamine biosynthesis) in Linnemannia elongata AG-77.
